Coenzyme A biosynthesis in Oxalicibacterium flavum

Class: Cofactor biosynthesis. Proteins placed by automatic annotation (unreviewed entries).

Sub-pathway: CoA from (R)-pantothenate
Step 1 of 5: pantothenate kinase (EC 2.7.1.33). Genes: coaX (GCM10007205_14440, A0A8J2XY06)
  (R)-pantothenate + ATP = (R)-4'-phosphopantothenate + ADP + H(+) [RHEA:16373]
Step 3 of 5: phosphopantothenoylcysteine decarboxylase (EC 4.1.1.36); phosphopantothenate--cysteine ligase (CTP) (EC 6.3.2.5). Genes: coaBC (GCM10007205_18990, A0A8J2XV78)
  N-[(R)-4-phosphopantothenoyl]-L-cysteine + H(+) = (R)-4'-phosphopantetheine + CO2 [RHEA:16793]
  (R)-4'-phosphopantothenate + L-cysteine + CTP = N-[(R)-4-phosphopantothenoyl]-L-cysteine + CMP + diphosphate + H(+) [RHEA:19397]
Step 4 of 5: pantetheine-phosphate adenylyltransferase (EC 2.7.7.3). Genes: coaD (GCM10007205_15330, A0A8J2XX84)
  (R)-4'-phosphopantetheine + ATP + H(+) = 3'-dephospho-CoA + diphosphate [RHEA:19801]
Step 5 of 5: dephospho-CoA kinase (EC 2.7.1.24). Genes: coaE (GCM10007205_16340, A0A8J2UNS8)
  3'-dephospho-CoA + ATP = ADP + CoA + H(+) [RHEA:18245]
